# RNA processing > pre-mRNA splicing > U1/U2/U4/U5-associated Sm accessory ribonucleoprotein complex > component Sm-D3

Organism: Cardamine hirsuta
Source: MapMan bin assignment (PLAZA 5.0)

Genes assigned to this bin (2):
- CARHR021050
- CARHR069850

Identifier: 16.2.2.4
Parent bin: RNA processing > pre-mRNA splicing > U1/U2/U4/U5-associated Sm accessory ribonucleoprotein complex
